A KEGG organism pathway
Organism: Ectothiorhodospiraceae bacterium BW-2 (Prokaryotes > Bacteria > other Gammaproteobacteria > unclassified Ectothiorhodospiraceae)
Projected from a reference pathway through KEGG orthologs, so not all of it need apply to this organism.
Only part of this genome's gene assignments is listed here.

[Reaction sequence 1 (genes listed for only part of it)]
1) 5-Phospho-alpha-D-ribose 1-diphosphate <=> 1-(5-Phospho-D-ribosyl)-ATP. 1-(5-Phospho-D-ribosyl)-ATP + Diphosphate <=> ATP + 5-Phospho-alpha-D-ribose 1-diphosphate (R01071, EC 2.4.2.17). Catalysed by ATP phosphoribosyltransferase: D5085_01695.
2) 1-(5-Phospho-D-ribosyl)-ATP => Phosphoribosyl-AMP. Reaction R04035.
3) Phosphoribosyl-AMP => 5-(5-Phospho-D-ribosylaminoformimino)-1-(5-phosphoribosyl)-imidazole-4-carboxamide. Phosphoribosyl-AMP + H2O <=> 5-(5-Phospho-D-ribosylaminoformimino)-1-(5-phosphoribosyl)-imidazole-4-carboxamide (R04037, EC 3.5.4.19). Catalysed by phosphoribosyl-AMP cyclohydrolase: hisI (D5085_07340).
4) 5-(5-Phospho-D-ribosylaminoformimino)-1-(5-phosphoribosyl)-imidazole-4-carboxamide <=> N-(5'-Phospho-D-1'-ribulosylformimino)-5-amino-1-(5''-phospho-D-ribosyl)-4-imidazolecarboxamide (R04640, EC 5.3.1.16). Catalysed by phosphoribosylformimino-5-aminoimidazole carboxamide ribotide isomerase: hisA (D5085_07350).
5) N-(5'-Phospho-D-1'-ribulosylformimino)-5-amino-1-(5''-phospho-D-ribosyl)-4-imidazolecarboxamide => D-erythro-1-(Imidazol-4-yl)glycerol 3-phosphate. N-(5'-Phospho-D-1'-ribulosylformimino)-5-amino-1-(5''-phospho-D-ribosyl)-4-imidazolecarboxamide + L-Glutamine <=> D-erythro-1-(Imidazol-4-yl)glycerol 3-phosphate + 1-(5'-Phosphoribosyl)-5-amino-4-imidazolecarboxamide + L-Glutamate (R04558, EC 4.3.2.10). Catalysed by imidazole glycerol-phosphate synthase subunit HisF: hisF (D5085_07345); imidazole glycerol-phosphate synthase subunit HisH: hisH (D5085_07355).
6) D-erythro-1-(Imidazol-4-yl)glycerol 3-phosphate => 3-(Imidazol-4-yl)-2-oxopropyl phosphate. Reaction R03457.
7) 3-(Imidazol-4-yl)-2-oxopropyl phosphate <=> L-Histidinol phosphate. Reaction R03243.
8) L-Histidinol phosphate => L-Histidinol. Reaction R03013.
9) L-Histidinol => L-Histidinal. L-Histidinol + NAD+ <=> L-Histidinal + NADH + H+ (R03012, EC 1.1.1.23). Catalysed by histidinol dehydrogenase: hisD (D5085_01700).
10) L-Histidinal => L-Histidine. L-Histidinal + H2O + NAD+ <=> L-Histidine + NADH + H+ (R01163, EC 1.1.1.23). Catalysed by histidinol dehydrogenase: hisD.

The pathway described above: Histidine metabolism - Ectothiorhodospiraceae bacterium BW-2
KEGG pathway ebx00340
Class: Metabolism > Amino acid metabolism

[Modules complete in this genome]
  Histidine biosynthesis, PRPP => histidine (M00026)
